KDO(2)-lipid A biosynthesis in Vespertiliibacter pulmonis

Class: Glycolipid biosynthesis. Proteins placed by automatic annotation (unreviewed entries).

Sub-pathway: KDO(2)-lipid A from CMP-3-deoxy-D-manno-octulosonate and lipid IV(A)
Step 3 of 4: Kdo2-lipid IVA acyltransferase (EC 2.3.1.241). Genes: lpxL (EDC46_0636, A0A3N4VSY7)
  an alpha-Kdo-(2->4)-alpha-Kdo-(2->6)-lipid IVA + a fatty acyl-[ACP] = an alpha-Kdo-(2->4)-alpha-Kdo-(2->6)-(acyl)-lipid IVA + holo-[ACP] [RHEA:69396]
Step 4 of 4: acyl-Kdo2-lipid IVA acyltransferase (EC 2.3.1.243). Genes: lpxM (EDC46_1017, A0A3N4WEZ2)
  an alpha-Kdo-(2->4)-alpha-Kdo-(2->6)-(acyl)-lipid IVA + a fatty acyl-[ACP] = an alpha-Kdo-(2->4)-alpha-Kdo-(2->6)-lipid A + holo-[ACP] [RHEA:69400]

Not placed at a step:
Other members. Genes: acpP (EDC46_1246, A0A3N4VKD5)
